Organism: Culex quinquefasciatus. Proteins placed by automatic annotation (unreviewed entries).

Member: alkylglycerone-phosphate synthase (EC 2.5.1.26). Genes: 6040700 (B0WMX1), 6040701 (B0WMX2), 6046964 (B0X355), 6049795 (B0XA29), 6049796 (B0XA30), 6049797 (B0XA31)
  a long chain fatty alcohol + a 1-acylglycerone 3-phosphate = a 1-O-alkylglycerone 3-phosphate + a long-chain fatty acid + H(+) [RHEA:36171]

Pathway: ether lipid biosynthesis (glycerolipid metabolism) in Culex quinquefasciatus.
